# Acylcarnitine octa-2,5-dienoylcarnitine (SMP0123390, PW124846)

Organism: Homo sapiens
Category: Metabolic

## Summary
octa-2,5-dienoylcarnitine is an acylcarnitine. The general role of acylcarnitines is to transport acyl-groups, organic acids and fatty acids, from the cytoplasm into the mitochondria so that they can be broken down to produce energy. As part of this process, octa-2,5-dienoic acid is first transported into the cell via the long-chain fatty acid transport protein 1 (FATP1). Once inside the cell it undergoes a reaction to form an acyl-CoA derivative called octa-2,5-dienoyl-CoA. This reaction is facilitated by the long-chain fatty-acid CoA ligase 1 protein, which adds a CoA moiety to appropriate acyl groups. Many acyl-CoA groups will then further react with other zwitterionic compounds such as carnitine (to form acylcarnitines) and amino acids (to form acyl amides). The carnitine needed to form acylcarnitines inside the cell is transported into the cell by the organic cation/carnitine transporter 2. In forming an acylcarnitine derivative, octa-2,5-dienoyl-CoA reacts with L-carnitine to form octa-2,5-dienoylcarnitine. This reaction is catalyzed by carnitine O-palmitoyltransferase. This enzyme resides in the mitochondrial outer membrane. While this reaction takes place, the octa-2,5-dienoylcarnitine is moved into the mitochondrial intermembrane space. Following the reaction, the newly synthesized acylcarnitine is transported into the mitochondrial matrix by a mitochondrial carnitine/acylcarnitine carrier protein found in the mitochondrial inner membrane. Once in the matrix, octa-2,5-dienoylcarnitine can react with the carnitine O-palmitoyltransferase 2 enzyme found in the mitochondrial inner membrane to once again form octa-2,5-dienoyl-CoA and L-carnitine. octa-2,5-dienoyl-CoA then enters into the mitochondrial beta-oxidation pathway to form aceytl-CoA. Acetyl-CoA can go on to enter the TCA cycle, or it can react with L-carnitine to form L-acetylcarnitine in a reaction catalyzed by Carnitine O-acetyltransferase. This reaction can occur in both directions, and L-acetylcarnitine and CoA can react to form acetyl-CoA and L-carnitine in certain circumstances. Finally, acetyl-CoA in the cytosol can be catalyzed by acetyl-CoA carboxylase 1 to form malonyl-CoA, which inhibits the action of carnitine O-palmitoyltransferase 1, thereby preventing octa-2,5-dienoylcarnitine from forming and thereby preventing it from being transported into the mitochondria.

## Proteins
Carnitine O-palmitoyltransferase 1, liver isoform (CPT1A, P50416); Long-chain fatty acid transport protein 1 (SLC27A1, Q6PCB7); Mitochondrial carnitine/acylcarnitine carrier protein (SLC25A20, O43772); Long-chain-fatty-acid--CoA ligase 1 (ACSL1, P33121); Acetyl-CoA carboxylase 1 (ACACA, Q13085); Malonyl-CoA decarboxylase, mitochondrial (MLYCD, O95822); Carnitine O-palmitoyltransferase 2, mitochondrial (CPT2, P23786); Carnitine O-acetyltransferase (CRAT, P43155); Transporter

## Genes in the diagram
SLC22A5

## Compounds and other labels in the diagram
Acetyl-CoA; Adenosine monophosphate; Adenosine triphosphate; Biotin; Carbon dioxide; Coenzyme A; Fatty Acids; L-Acetylcarnitine; L-Carnitine; Magnesium; Malonyl-CoA; Manganese; Pyrophosphate

## Reactions among these elements
1. Malonyl-CoA => Acetyl-CoA + Carbon dioxide; enzyme: Malonyl-CoA decarboxylase, mitochondrial (MLYCD)
2. Acetyl-CoA + L-Carnitine <=> L-Acetylcarnitine + Coenzyme A; enzyme: Carnitine O-acetyltransferase (CRAT)
3. L-Acetylcarnitine + L-Carnitine => Acetyl-CoA + Coenzyme A; enzyme: Carnitine O-acetyltransferase (CRAT)
4. Acetyl-CoA => Malonyl-CoA; enzyme: Acetyl-CoA carboxylase 1 (ACACA)

## References
PMID 1607358, PMID 8584017, PMID 14702039, PMID 12189492, PMID 7892212